A KEGG organism pathway
Organism: Mauremys reevesii (Reeves's turtle) (Eukaryotes > Animals > Reptiles > Testudines)
The steps and any description are KEGG's general ones. This genome's genes are matched to them by orthology.

Genes:
- CD80 (120395863): T-lymphocyte activation antigen CD80 [K05412]
- 120389983: coxsackievirus and adenovirus receptor [K06788]
- CXADR (120407462): coxsackievirus and adenovirus receptor [K06788]

This pathway is Virion - Adenovirus - Mauremys reevesii (Reeves's turtle).
KEGG pathway mrv03267
Class: Genetic Information Processing > Information processing in viruses
